Organism: Pseudoxanthomonas spadix BD-a59. Proteins placed by automatic annotation (unreviewed entries).

Member: anhydro-N-acetylmuramic acid kinase (EC 2.7.1.170). Genes: anmK (DSC_00015, G7URI1)
  1,6-anhydro-N-acetyl-beta-muramate + ATP + H2O = N-acetyl-D-muramate 6-phosphate + ADP + H(+) [RHEA:24952]

Pathway: 1,6-anhydro-N-acetylmuramate degradation (amino-sugar metabolism) in Pseudoxanthomonas spadix BD-a59.
